Biotin biosynthesis in Mangrovimonas YM274

Genome GCF_030908385.1 (Bacteroidota); 4 of 8 orthologous groups present.

- UbiE, Ubiquinone/menaquinone biosynthesis C-methylase UbiE/MenG (COG2226): RBH95_RS09710 (WP_307899390.1, 220 aa), RBH95_RS14700 (WP_307900322.1, 254 aa), RBH95_RS14830 (WP_307900348.1, 243 aa)
- CypX, Cytochrome P450 (COG2124; EC 1.14.14.46): RBH95_RS03250 (WP_307901293.1, 444 aa)
  a C2-C8-saturated long-chain fatty acyl-[ACP] + 2 reduced [flavodoxin] + 3 O2 = 6-carboxyhexanoyl-[ACP] + a fatty aldehyde + 2 oxidized [flavodoxin] + 3 H2O + 3 H(+)
- BioF, 7-keto-8-aminopelargonate synthetase (COG0156; EC 2.3.1.47): RBH95_RS01835 (WP_307901035.1, 397 aa), RBH95_RS08625 (WP_307899179.1, 419 aa)
  6-carboxyhexanoyl-[ACP] + L-alanine + H(+) = (8S)-8-amino-7-oxononanoate + holo-[ACP] + CO2
- BirA2, Biotin-protein ligase (COG0340; EC 6.3.4.15): RBH95_RS12540 (WP_307899933.1, 243 aa)
  biotin + L-lysyl-[protein] + ATP = N(6)-biotinyl-L-lysyl-[protein] + AMP + diphosphate + H(+)
Not found in this genome: BioW (COG1424), BioA (COG0161), BioD (COG0132), BioB (COG0502)
